EMBL GEMs Geofilum rubicundum JCM 15548: Secondary transporters
Organism: Geofilum rubicundum JCM 15548
3 reactions and 1 gene.
The model file names no subsystems; reactions are grouped by the subsystem or pathway that their identifiers have in BiGG, VMH, KEGG or MetaCyc, so a group may be only a fragment of its pathway.

- H+ [extracellular space] + Chorismate [extracellular space] <-> Chorismate [cytosol] + H+ [cytosol]. Chorismate transport inout via proton symport, no gene assigned.
- 2-Dehydro-3-deoxy-D-gluconate [extracellular space] + H+ [extracellular space] <-> 2-Dehydro-3-deoxy-D-gluconate [cytosol] + H+ [cytosol]. 2-dehydro-3-deoxy-D-gluconate transport via proton symport, reversible, no gene assigned.
- H+ [extracellular space] + D-Sorbitol [extracellular space] -> H+ [cytosol] + D-Sorbitol [cytosol]. D sorbitol transport in via proton symport, encoded by WP_062128334.1.